Organism: Glycine max
Source: MapMan bin assignment (MapMan store resource 533)

Genes assigned to this bin (3):
- LOC100789497 (5'-3' exoribonuclease 4)
- LOC100793385 (5'-3' exoribonuclease 4)
- LOC100817715 (5'-3' exoribonuclease 4)

MapMan bin: RNA processing > RNA homeostasis > mRNA deadenylation-dependent decay > exoribonuclease (XRN4)
Identifier: 16.4.3.3
Parent bin: RNA processing > RNA homeostasis > mRNA deadenylation-dependent decay
